Organism: Oryza meridionalis

Inferred computationally, by protein orthology, from the curated rice pathway; names of forms and residue numbers follow that pathway's proteins.

Steps:

Reaction 1: chlorophyllide a+phytyl-PP->chlorophyll a+diphosphate
Inputs: chlorophyllide a + phytyl-PP
Outputs: chlorophyll a + PPi
Compartment: plastid stroma
Enzyme or catalyst: OMERI05G11440, chlorophyll synthetase activity (EC 2.5.1.62)
Where:
  phytyl-PP = (E)-3,7,11,15-tetramethylhexadec-2-en-1-yl diphosphate

Members (1): OMERI05G11440

Pathway: Chlorophyll a biosynthesis I
Plant Reactome R-OME-1119412

Parent pathway: Cofactor biosyntheses